Mycolic acid biosynthesis in Streptomyces mangrovi

Class: Lipid metabolism. Proteins placed by automatic annotation (unreviewed entries).

Member: enoyl-[acyl-carrier-protein] reductase (NADH) (EC 1.3.1.9). Genes: SAMN05192584_10330 (A0A1I3VXV8), SAMN05192584_10659 (A0A1I3ZK57), SAMN05192584_11755 (A0A1I4GWA1)
  a 2,3-saturated acyl-[ACP] + NAD(+) = a (2E)-enoyl-[ACP] + NADH + H(+) [RHEA:10240]
